Organism: Rattus norvegicus

Receptors in cell-cell communication lists:
- [this ligand]: listed by ConnectomeDB2025; inferred from the human pair; PMID 25171406

Ligand: Pcdhb21